# Chromatin organisation > post-translational histone modification > histone acetylation > histone acetyltransferase (HAC/HPCAT)

Organism: Arabidopsis thaliana
Source: MapMan bin assignment (MapMan store resource 532)

Genes assigned to this bin (5):
HAC1 HAC12 HAC2 HAC4 HAC5

Identifier: 12.3.2.2
Parent bin: Chromatin organisation > post-translational histone modification > histone acetylation
